# Phosphonate and phosphinate metabolism - Undibacterium sp. KW1
KEGG pathway und00440
Organism: Undibacterium sp. KW1 (Prokaryotes > Bacteria > Betaproteobacteria > Undibacterium)
Derived from the reference map by orthology, which does not show that the pathway is active here.
Class: Metabolism > Metabolism of other amino acids

Natural products containing carbon-phosphorous bonds, so-called C-P compounds, are derivatives of phosphonate and phosphinate with substitution of alkyl group for hydrogen of phosphorus-hydrogen bonds. C-P compounds have been found in many organisms, but only protists and bacteria, mostly Actinobacteria, have biosynthetic capacity. A common reaction in the biosynthetic pathway is C-P bond forming reaction from phosphoenolpyruvate (PEP) to phosphonopyruvate (PnPy) catalyzed by PEP phosphomutase. 2-Aminoethylphosphonate (AEP) is the most abundant C-P compound in the natural world. AEP derivatives include phosphonoprotein, phosphonoglycan, and phosphonolipid. Other known C-P compounds are bioactive substances used in medicine (antibiotics) and agriculture (herbicide) such as fosfomycin, FR-33289, rhizocticin, and bialaphos.

## Reactions
  Methylphosphonate => alpha-D-Ribose 1-methylphosphonate 5-triphosphate. ATP + Methylphosphonate <=> alpha-D-Ribose 1-methylphosphonate 5-triphosphate + Adenine (R10185, EC 2.7.8.37). Catalysed by alpha-D-ribose 1-methylphosphonate 5-triphosphate synthase subunit PhnL: phnL (UNDKW_0324); alpha-D-ribose 1-methylphosphonate 5-triphosphate synthase subunit PhnI: UNDKW_0321; alpha-D-ribose 1-methylphosphonate 5-triphosphate synthase subunit PhnH: UNDKW_0320; alpha-D-ribose 1-methylphosphonate 5-triphosphate synthase subunit PhnG: UNDKW_0319.
  alpha-D-Ribose 1-methylphosphonate 5-triphosphate => alpha-D-Ribose 1-methylphosphonate 5-phosphate. alpha-D-Ribose 1-methylphosphonate 5-triphosphate + H2O <=> alpha-D-Ribose 1-methylphosphonate 5-phosphate + Diphosphate (R10186, EC 3.6.1.63). Catalysed by alpha-D-ribose 1-methylphosphonate 5-triphosphate diphosphatase: UNDKW_5136, phnM (UNDKW_0318), phnM (UNDKW_0325).
  alpha-D-Ribose 1-methylphosphonate 5-phosphate => Methane + alpha-D-Ribose 1,2-cyclic phosphate 5-phosphate. alpha-D-Ribose 1-methylphosphonate 5-phosphate + S-Adenosyl-L-methionine + Reduced acceptor <=> alpha-D-Ribose 1,2-cyclic phosphate 5-phosphate + Methane + L-Methionine + 5'-Deoxyadenosine + Acceptor (R10204, EC 4.7.1.1). Catalysed by alpha-D-ribose 1-methylphosphonate 5-phosphate C-P lyase: UNDKW_0322.

## Compounds on the reference map, across all species
Pyruvate; Acetate; Glycine; Formate; Phosphoenolpyruvate; Acetaldehyde; D-Ribose 5-phosphate; D-Ribose 1,5-bisphosphate; Methane; 3-Phosphonopyruvate; Phosphonoacetaldehyde; 2-Aminoethylphosphonate; L-Phosphinothricin; 2-Amino-3-phosphonopropanoate; CMP-2-aminoethylphosphonate; CMP-N-trimethyl-2-aminoethylphosphonate; Diacylglyceryl-2-aminoethylphosphonate; Diacylglyceryl-N-trimethyl-2-aminoethylphosphonate; Lipophosphonoglycan; (2-Amino-1-hydroxyethyl)phosphonate; N-Monomethyl-2-aminoethylphosphonate; N-Dimethyl-2-aminoethylphosphonate; Ceramide 2-aminoethylphosphonate; Phosphonoacetate; Ciliatocholate; 1-Carboxyvinyl carboxyphosphonate; 3-(Hydrohydroxyphosphoryl)pyruvate; 2-Hydroxyethylphosphonate; Hydroxymethylphosphonate; Phosphonoformate; Bialaphos; N-Trimethyl-2-aminoethylphosphonate; Rhizocticin B; 2-Oxo-4-phosphonobutanoate; FR 900098; Formylphosphonate; Rhizocticin A; Phosphonoformyl-CMP; 2-Phosphinomethylmalate; Deamino-alpha-keto-demethylphosphinothricin; N-Acetyldemethylphosphinothricin; N-Acetyldemethylphosphinothricin tripeptide; N-Acetylbialaphos; N-Acetylphosphinothricin; Rhizocticin C; Rhizocticin D; Demethylphosphinothricin; Methylphosphonate; alpha-D-Ribose 1-methylphosphonate 5-triphosphate; alpha-D-Ribose 1-methylphosphonate 5-phosphate; alpha-D-Ribose 1,2-cyclic phosphate 5-phosphate; D-Ribose 2,5-bisphosphate; 3-Phosphinomethylmalate; 2-Acetamidoethylphosphonate; N-Ethylacetamide; (R)-2-(Phosphonomethyl)malate

## Related pathways
  Glycolysis / Gluconeogenesis; Pentose phosphate pathway; Glycine, serine and threonine metabolism
